MapMan bin: Chromatin organisation > DNA methylation > RNA-directed DNA methylation (RdDM) pathway > DNA methylation accessory complex (DDR) > component RDM1
Species: Malus domestica
Database: MapMan bin assignment (PLAZA 5.0)
Identifier: 12.5.1.14.3
Parent bin: Chromatin organisation > DNA methylation > RNA-directed DNA methylation (RdDM) pathway > DNA methylation accessory complex (DDR)

Genes assigned to this bin (1):
- MD16G1197500
